Pathway: Carbapenem biosynthesis - Planktothrix pseudagardhii
KEGG pathway ppsu00332
Organism: Planktothrix pseudagardhii (Prokaryotes > Bacteria > Cyanobacteriota > Planktothrix)
Genes are placed on KEGG's reference pathway by orthology. The organism may not use every step.
Class: Metabolism > Biosynthesis of other secondary metabolites

[Reactions]
- L-Glutamate => L-Glutamyl 5-phosphate. ATP + L-Glutamate <=> ADP + L-Glutamyl 5-phosphate (R00239, EC 2.7.2.11). Catalysed by glutamate 5-kinase: proB (NO713_01876).
- L-Glutamyl 5-phosphate => L-Glutamate 5-semialdehyde. L-Glutamate 5-semialdehyde + Orthophosphate + NADP+ <=> L-Glutamyl 5-phosphate + NADPH + H+ (R03313, EC 1.2.1.41). Catalysed by glutamate-5-semialdehyde dehydrogenase: proA (NO713_01887), proA2 (NO713_03227).
